Organism: Hymenobacter sediminicola. Proteins placed by automatic annotation (unreviewed entries).

Member: dTDP-4-dehydrorhamnose 3,5-epimerase (EC 5.1.3.13). Genes: rfbC (H4317_13170, A0A7G7W426), rfbC (H4317_02370, A0A7G7W8J9)
  dTDP-4-dehydro-6-deoxy-alpha-D-glucose = dTDP-4-dehydro-beta-L-rhamnose [RHEA:16969]
Member: dTDP-4-dehydrorhamnose reductase (EC 1.1.1.133). Genes: rfbD (H4317_15710, A0A7G7W5E6), H4317_04275 (A0A7G7W9J0)
  dTDP-beta-L-rhamnose + NADP(+) = dTDP-4-dehydro-beta-L-rhamnose + NADPH + H(+) [RHEA:21796]

Pathway: dTDP-L-rhamnose biosynthesis (carbohydrate biosynthesis) in Hymenobacter sediminicola.
